Organism: Mus musculus (translated from human by orthology)

Regulation collected from pathway and interaction resources:
Gata4 (Transcription factor GATA-4) induces transcription of [this gene product] [ExTRI, NTNU.Curated; PMID 21345312, 23751912]

Target: Lrrc10
Identifier: Q8K3W2
Protein name: Leucine-rich repeat-containing protein 10